A KEGG organism pathway
Organism: Nannospalax galili (Upper Galilee mountains blind mole rat) (Eukaryotes > Animals > Mammals > Rodents)
Genes are placed on KEGG's reference pathway by orthology. The organism may not use every step.

## Reaction sequence 1
1. trans,trans-Farnesyl diphosphate => Presqualene diphosphate. 2 trans,trans-Farnesyl diphosphate <=> Diphosphate + Presqualene diphosphate (R00702, EC 2.5.1.21). Catalysed by farnesyl-diphosphate farnesyltransferase: Fdft1 (103729974).
2. Presqualene diphosphate => Squalene. Presqualene diphosphate + NADPH + H+ <=> Diphosphate + Squalene + NADP+ (R02872, EC 2.5.1.21). Catalysed by farnesyl-diphosphate farnesyltransferase: Fdft1.
3. Squalene => (S)-2,3-Epoxysqualene. Squalene + Oxygen + [Reduced NADPH---hemoprotein reductase] <=> (S)-2,3-Epoxysqualene + [Oxidized NADPH---hemoprotein reductase] + H2O (R02874, EC 1.14.14.17). Catalysed by squalene monooxygenase: Sqle (103743909).
4. (S)-2,3-Epoxysqualene <=> Lanosterol (R03199, EC 5.4.99.7). Catalysed by lanosterol synthase: Lss (103739961).
5. Lanosterol => 4,4-Dimethyl-5alpha-cholesta-8,14,24-trien-3beta-ol. Lanosterol + 3 [Reduced NADPH---hemoprotein reductase] + 3 Oxygen <=> 4,4-Dimethyl-5alpha-cholesta-8,14,24-trien-3beta-ol + Formate + 3 [Oxidized NADPH---hemoprotein reductase] + 4 H2O (R05640, EC 1.14.14.154). Catalysed by sterol 14alpha-demethylase: 103725250.
6. 4,4-Dimethyl-5alpha-cholesta-8,14,24-trien-3beta-ol => 14-Demethyllanosterol. 14-Demethyllanosterol + NADP+ <=> 4,4-Dimethyl-5alpha-cholesta-8,14,24-trien-3beta-ol + NADPH + H+ (R05639, EC 1.3.1.70). Catalysed by Delta14-sterol reductase: Tm7sf2 (103724971); Delta14-sterol reductase (lamin-B receptor): Lbr (103726259).
7. 14-Demethyllanosterol => 4alpha-Methylzymosterol-4-carboxylate. 14-Demethyllanosterol + 6 Ferrocytochrome b5 + 3 Oxygen + 6 H+ <=> 4alpha-Methylzymosterol-4-carboxylate + 6 Ferricytochrome b5 + 4 H2O (R07509, EC 1.14.18.9). Catalysed by methylsterol monooxygenase: Msmo1 (103732786).
8. 4alpha-Methylzymosterol-4-carboxylate => 3-Keto-4-methylzymosterol. 4alpha-Methylzymosterol-4-carboxylate + NADP+ <=> 3-Keto-4-methylzymosterol + NADPH + H+ + CO2 (R07494, EC 1.1.1.170). Catalysed by sterol-4alpha-carboxylate 3-dehydrogenase (decarboxylating): Nsdhl (103731179).
9. 3-Keto-4-methylzymosterol => 4alpha-Methylzymosterol. 3-Keto-4-methylzymosterol + NADPH + H+ <=> 4alpha-Methylzymosterol + NADP+ (R07495, EC 1.1.1.270). Catalysed by 17beta-estradiol 17-dehydrogenase / 3beta-hydroxysteroid 3-dehydrogenase: Hsd17b7 (103746788).
10. 4alpha-Methylzymosterol => 4alpha-Carboxy-5alpha-cholesta-8,24-dien-3beta-ol. 4alpha-Methylzymosterol + 6 Ferrocytochrome b5 + 3 Oxygen + 6 H+ <=> 4alpha-Carboxy-5alpha-cholesta-8,24-dien-3beta-ol + 6 Ferricytochrome b5 + 4 H2O (R12403, EC 1.14.18.9). Catalysed by methylsterol monooxygenase: Msmo1.
11. 4alpha-Carboxy-5alpha-cholesta-8,24-dien-3beta-ol => Zymosterone. 4alpha-Carboxy-5alpha-cholesta-8,24-dien-3beta-ol + NADP+ <=> Zymosterone + NADPH + H+ + CO2 (R12404, EC 1.1.1.170). Catalysed by sterol-4alpha-carboxylate 3-dehydrogenase (decarboxylating): Nsdhl.
12. Zymosterone => Zymosterol. Zymosterone + NADPH + H+ <=> Zymosterol + NADP+ (R12405, EC 1.1.1.270). Catalysed by 17beta-estradiol 17-dehydrogenase / 3beta-hydroxysteroid 3-dehydrogenase: Hsd17b7.
13. Zymosterol <=> 5alpha-Cholest-8-en-3beta-ol. Zymosterol + NADPH + H+ <=> 5alpha-Cholest-8-en-3beta-ol + NADP+ (R07498, EC 1.3.1.72). Catalysed by Delta24-sterol reductase: Dhcr24 (103734101).
14. 5alpha-Cholest-8-en-3beta-ol => Lathosterol. Lathosterol <=> 5alpha-Cholest-8-en-3beta-ol (R03353, EC 5.3.3.5). Catalysed by cholestenol Delta-isomerase: Ebp (103741636).
15. Lathosterol => 7-Dehydrocholesterol. Lathosterol + 2 Ferrocytochrome b5 + Oxygen + 2 H+ <=> 7-Dehydrocholesterol + 2 Ferricytochrome b5 + 2 H2O (R07215, EC 1.14.19.20). Catalysed by Delta7-sterol 5-desaturase: Sc5d (103727913).
16. 7-Dehydrocholesterol => Cholesterol. Cholesterol + NAD+ <=> 7-Dehydrocholesterol + NADH + H+ (R01451, EC 1.3.1.21). Catalysed by 7-dehydrocholesterol reductase: 103725600, 103740337. Alternatively: Cholesterol + NADP+ <=> 7-Dehydrocholesterol + NADPH + H+ (R01456, EC 1.3.1.21). Catalysed by 7-dehydrocholesterol reductase: 103725600, 103740337.

## Reaction sequence 2
1. 7-Dehydrocholesterol => Vitamin D3. 7-Dehydrocholesterol + hn <=> Vitamin D3 (R03311). Non-enzymatic.
2. Vitamin D3 => Calcidiol. Calcidiol + [Oxidized NADPH---hemoprotein reductase] + H2O <=> Vitamin D3 + [Reduced NADPH---hemoprotein reductase] + Oxygen (R03611, EC 1.14.14.24). Catalysed by vitamin D 25-hydroxylase: 103750427.
3. Calcidiol => Calcitriol. Calcidiol + 2 Reduced adrenal ferredoxin + 2 H+ + Oxygen <=> Calcitriol + Oxidized adrenal ferredoxin + H2O (R03610, EC 1.14.15.18). Catalysed by calcidiol 1-monooxygenase (25-hydroxyvitamin D3 1alpha-hydroxylase): 103742896.

## Further reactions
  Obtusifoliol => 4alpha-Methyl-5alpha-ergosta-8,14,24(28)-trien-3beta-ol. Obtusifoliol + 3 [Reduced NADPH---hemoprotein reductase] + 3 Oxygen <=> 4alpha-Methyl-5alpha-ergosta-8,14,24(28)-trien-3beta-ol + Formate + 3 [Oxidized NADPH---hemoprotein reductase] + 4 H2O (R05731, EC 1.14.14.154). Catalysed by sterol 14alpha-demethylase: 103725250.
  4alpha-Methyl-5alpha-ergosta-8,14,24(28)-trien-3beta-ol => 4alpha-Methylfecosterol. 4alpha-Methyl-5alpha-ergosta-8,14,24(28)-trien-3beta-ol + NADPH + H+ <=> 4alpha-Methylfecosterol + NADP+ (R07483, EC 1.3.1.70). Catalysed by Delta14-sterol reductase: Tm7sf2.
  4alpha-Methylfecosterol <=> 24-Methylenelophenol (R07484, EC 5.3.3.5). Catalysed by cholestenol Delta-isomerase: Ebp.
  Delta7-Avenasterol => 5-Dehydroavenasterol. Delta7-Avenasterol + 2 Ferrocytochrome b5 + Oxygen + 2 H+ <=> 5-Dehydroavenasterol + 2 Ferricytochrome b5 + 2 H2O (R07486, EC 1.14.19.20). Catalysed by Delta7-sterol 5-desaturase: Sc5d.
  5-Dehydroavenasterol <=> Isofucosterol (R07487, EC 1.3.1.21). Catalysed by 7-dehydrocholesterol reductase: 103725600, 103740337.
  Isofucosterol => beta-Sitosterol. Isofucosterol + NADPH + H+ <=> beta-Sitosterol + NADP+ (R07488, EC 1.3.1.-). Catalysed by Delta24-sterol reductase: Dhcr24.
  Episterol => 5-Dehydroepisterol. Episterol + 2 Ferrocytochrome b5 + Oxygen + 2 H+ <=> 5-Dehydroepisterol + 2 Ferricytochrome b5 + 2 H2O (R07491, EC 1.14.19.20). Catalysed by Delta7-sterol 5-desaturase: Sc5d.
  5-Dehydroepisterol <=> 24-Methylenecholesterol (R07492, EC 1.3.1.21). Catalysed by 7-dehydrocholesterol reductase: 103725600, 103740337.
  24-Methylenecholesterol => Campesterol. 24-Methylenecholesterol + NADPH + H+ <=> Campesterol + NADP+ (R07493, EC 1.3.1.-). Catalysed by Delta24-sterol reductase: Dhcr24.
  Episterol => 5,7,24(28)-Ergostatrienol. Episterol + 2 Ferrocytochrome b5 + Oxygen + 2 H+ <=> 5,7,24(28)-Ergostatrienol + 2 Ferricytochrome b5 + 2 H2O (R07505). Catalysed by Delta7-sterol 5-desaturase: Sc5d.
  24-Methylenecholesterol => 24-epi-Campesterol. 24-Methylenecholesterol + NADPH + H+ <=> 24-epi-Campesterol + NADP+ (R11096, EC 1.3.1.-). Catalysed by Delta24-sterol reductase: Dhcr24.
  Lanosterol <=> 24,25-Dihydrolanosterol. Lanosterol + NADPH + H+ <=> 24,25-Dihydrolanosterol + NADP+ (R03689, EC 1.3.1.72). Catalysed by Delta24-sterol reductase: Dhcr24.
  Lanosterol => 4,4-Dimethyl-5alpha-cholesta-8,14,24-trien-3beta-ol. Lanosterol + 6 Reduced ferredoxin + 6 H+ + 3 Oxygen <=> 4,4-Dimethyl-5alpha-cholesta-8,14,24-trien-3beta-ol + Formate + 6 Oxidized ferredoxin + 4 H2O (R12323, EC 1.14.15.36). Catalysed by sterol 14alpha-demethylase: 103725250.
  14-Demethyllanosterol <=> 4,4-Dimethyl-5alpha-cholesta-8-en-3beta-ol. 14-Demethyllanosterol + NADPH + H+ <=> 4,4-Dimethyl-5alpha-cholesta-8-en-3beta-ol + NADP+ (R07499, EC 1.3.1.72). Catalysed by Delta24-sterol reductase: Dhcr24.
  Zymosterol <=> 5alpha-Cholesta-7,24-dien-3beta-ol (R04804, EC 5.3.3.5). Catalysed by cholestenol Delta-isomerase: Ebp.
  7-Dehydrodesmosterol <=> 7-Dehydrocholesterol. 7-Dehydrodesmosterol + NADPH + H+ <=> 7-Dehydrocholesterol + NADP+ (R07507, EC 1.3.1.72). Catalysed by Delta24-sterol reductase: Dhcr24.
  Lathosterol <=> 5alpha-Cholesta-7,24-dien-3beta-ol. Lathosterol + NADP+ <=> 5alpha-Cholesta-7,24-dien-3beta-ol + NADPH + H+ (R05703, EC 1.3.1.72). Catalysed by Delta24-sterol reductase: Dhcr24.
  Cholesterol <=> Desmosterol. Cholesterol + NADP+ <=> Desmosterol + H+ + NADPH (R01457, EC 1.3.1.72). Catalysed by Delta24-sterol reductase: Dhcr24.
  Cholesterol <=> Cholesterol ester. Acyl-CoA + Cholesterol <=> CoA + Cholesterol ester (R01461, EC 2.3.1.26). Catalysed by sterol O-acyltransferase: Soat1 (103728004), Soat2 (103738463).
  Cholesterol ester => Cholesterol. Cholesterol ester + H2O <=> Cholesterol + Fatty acid (R01462, EC 3.1.1.13). Catalysed by lysosomal acid lipase/cholesteryl ester hydrolase: Lipa (103738034); bile salt-stimulated lipase: Cel (103742832).
  Calcidiol => Secalciferol. Calcidiol + 2 Reduced adrenal ferredoxin + 2 H+ + Oxygen <=> Secalciferol + 2 Oxidized adrenal ferredoxin + H2O (R09516, EC 1.14.15.16). Catalysed by vitamin D3 24-hydroxylase: 103735781.
  Calcitriol => Calcitetrol. Calcitriol + 2 Reduced adrenal ferredoxin + 2 H+ + Oxygen <=> Calcitetrol + 2 Oxidized adrenal ferredoxin + H2O (R09515, EC 1.14.15.16). Catalysed by vitamin D3 24-hydroxylase: 103735781.

Name of this pathway: Steroid biosynthesis - Nannospalax galili (Upper Galilee mountains blind mole rat)
KEGG pathway ngi00100
Class: Metabolism > Lipid metabolism

## Modules complete in this genome
  Cholecalciferol biosynthesis (M00103)
  Cholesterol biosynthesis, FPP => cholesterol (M00101)
